N-acetylneuraminate metabolism in Streptomyces clavuligerus

Class: Amino-sugar metabolism. Proteins placed by automatic annotation (unreviewed entries).

Member: N-acylneuraminate cytidylyltransferase (EC 2.7.7.43). Genes: SCLAV_3788 (E2Q3E5)
  an N-acylneuraminate + CTP = a CMP-N-acyl-beta-neuraminate + diphosphate [RHEA:11344]
